EMBL GEMs Chthonomonas calidirosea T49: genome-scale metabolic model of Chthonomonas calidirosea T49
Built automatically with CarveMe from the RefSeq genome (Machado et al. 2018, PMID 30192979).

The model has 1378 reactions, 1047 metabolites and 588 genes. Metabolites by compartment: cytosol 776, periplasm 137, extracellular space 134.
The model file names no subsystems; reactions are grouped by the subsystem or pathway that their identifiers have in BiGG, VMH, KEGG or MetaCyc, so a group may be only a fragment of its pathway.

Subsystems (reactions, genes):
- Exchange and demand reactions: 135, 0
- Cell Envelope Biosynthesis: 110, 41
- Cofactor and Prosthetic Group Biosynthesis: 98, 76
- Glycerophospholipid metabolism: 96, 11
- Nucleotide Salvage Pathway: 95, 45
- Alternate Carbon Metabolism: 84, 69
- Transport, Inner Membrane: 69, 20
- Transport, Outer Membrane Porin: 52, 2
- Lipopolysaccharide Biosynthesis / Recycling: 45, 22
- Transport: 38, 24
- Membrane Lipid Metabolism: 34, 14
- Arginine and proline metabolism: 25, 20
- Purine and Pyrimidine Biosynthesis: 25, 24
- Inorganic Ion Transport and Metabolism: 24, 10
- Murein Recycling: 21, 16
- Glycolysis / Gluconeogenesis: 20, 28
- Methionine Metabolism: 19, 11
- Tyrosine, Tryptophan, and Phenylalanine Metabolism: 19, 23
- Valine, leucine, and isoleucine metabolism: 16, 11
- Reactions with no subsystem: 16, 9
- Transport, Outer Membrane: 14, 5
- Transport, extracellular: 14, 4
- Pentose phosphate pathway: 13, 12
- Folate Metabolism: 13, 11
- Cysteine Metabolism: 12, 16
- Threonine and Lysine Metabolism: 12, 13
- Amino acids and related molecules: 11, 7
- Murein Biosynthesis: 11, 7
- Histidine metabolism: 10, 11
- Vitamins and Cofactor Biosynthesis: 10, 9
- Citric Acid Cycle: 9, 10
- Amino Acid Metabolism: 8, 6
- Oxidative Phosphorylation: 8, 8
- Glycine and Serine Metabolism: 8, 8
- 4 hydroxyphenylacetate catabolism: 7, 4
- Carbohydrates and related molecules: 6, 4
- Nitrogen metabolism: 6, 4
- Lysine metabolism: 6, 6
- Pyruvate metabolism: 5, 3
- Alanine and Aspartate Metabolism: 5, 6
- Glucan Metabolism: 5, 3
- Lipids: 4, 3
- Valine, leucine and isoleucine degradation: 4, 2
- Fructose and mannose metabolism: 4, 5
- Glutamate metabolism: 4, 4
- Glyoxylate and dicarboxylate metabolism: 4, 5
- Pyrimidine metabolism: 4, 3
- Anaplerotic Reactions: 4, 5
- Xylan Metabolism: 4, 2
- Lysine biosynthesis: 3, 1
- Methylglyoxal Metabolism: 3, 3
- Sulfur metabolism: 3, 1
- Membrane bioenergetics: 3, 1
- Fatty acid activation: 3, 3
- Fatty Acid Metabolism: 3, 1
- Energy Metabolism: 3, 1
- Glyoxylate Metabolism: 3, 2
- Glycine, serine, alanine, and threonine metabolism: 3, 3
- Central Metabolism: 3, 4
- Mannan Metabolism: 3, 1
- NAD Metabolism: 3, 2
- Pentose and glucuronate interconversions: 2, 2
- Fatty Acid Degradation: 2, 3
- Nucleotide Metabolism: 2, 2
- Nucleotides: 2, 2
- TCA cycle: 2, 1
- Glycerolipid metabolism: 2, 3
- Purine metabolism: 2, 1
- Butanoate metabolism: 2, 2
- Riboflavin metabolism: 2, 3
- Polyprenyl Metabolism: 2, 1
- Phosphate and sulfur: 2, 0
- Putative Transporters: 2, 1
- Glycine, serine and threonine metabolism: 2, 0
- Terpenoid backbone biosynthesis: 2, 2
- Laminarine Metabolism: 2, 2
- Biomass and maintenance functions: 2, 3
- Gluconeogenesis: 2, 2
- Respiration: 2, 2
- Nucleotides and nucleic acids: 2, 4
- 1 2 Propanediol Catabolism: 1, 0
- Aminosugars metabolism: 1, 1
- Propanoate metabolism: 1, 1
- Thiamine metabolism: 1, 1
- IMP Biosynthesis: 1, 2
- Redox Metabolism: 1, 3
- Respiratory chain: 1, 0
- Starch and sucrose metabolism: 1, 1
- ROS Detoxification: 1, 0
- Other Amino Acid Metabolism: 1, 1
- Folate biosynthesis: 1, 1
- UTP/CTP de novo Synthesis: 1, 1
- Tetrahydrobiopterin: 1, 1
- Aromatic Compounds Degradation, B Ketoadipate pathway: 1, 1
- Cellulose Metabolism: 1, 1
- Glycolysis: 1, 0
- Galactose metabolism: 1, 1
- One carbon pool by folate: 1, 3
- Calvin cycle/Pentose phosphate pathway: 1, 0
- Glutathione metabolism: 1, 1
- Tyrosine metabolism: 1, 1
- Citrate cycle (TCA cycle): 1, 1
- Anaplerotic Pathway: 1, 0
- Other: 1, 0
- Nitrite metabolism: 1, 1
- Photorespiration/Glyoxylate Degredation: 1, 0
- Homogentisate Pathway: 1, 1
- Raffinose Metabolism: 1, 1
- Alternate Carbon source: 1, 1
- PEP-dependent transporter: 1, 0
- Secondary transporters: 1, 0
- Glycogen and sucrose metabolism: 1, 0
- Oxidoreduction of electron transfer metabolites: 1, 1
- SUC transport: 1, 0
- Lipopolysaccharide biosynthesis: 1, 1
- Cofactor and Prosthetic Group Metabolism: 1, 5
- Tryptophan metabolism: 1, 2
- Aminosugar metabolism: 1, 1

Biomass reaction Biomass reaction: 0.000215957 10-Formyltetrahydrofolate + 0.497466 L-Alanine + 0.000215957 S-Adenosyl-L-methionine + 0.286451 L-Arginine + 0.233442 L-Asparagine + 0.233442 L-Aspartate + 52.4155 ATP + 0.00504062 Calcium + 0.00504062 Chloride + 0.000557809 Coenzyme A + 9.68419e-05 Co2+ + 0.129292 CTP + 0.000686609 Cu2+ + 0.0886878 L-Cysteine + 0.0253397 DATP + 0.0261638 DCTP + 0.0261638 DGTP + 0.0253397 DTTP + 0.000215957 Flavin adenine dinucleotide oxidized + 0.00650293 Fe2+ + 0.00756142 Fe3+ + 0.254849 L-Glutamine + 0.254849 L-Glutamate + 0.59329 Glycine + 0.208303 GTP + 47.0666 H2O + 0.0917461 L-Histidine + 0.281354 L-Isoleucine + 0.189029 Potassium + 0.436303 L-Leucine + 0.332324 L-Lysine + 0.148832 L-Methionine + 0.00840103 Magnesium + 0.000215957 5,10-Methylenetetrahydrofolate + 0.000669178 Mn2+ + 9.68419e-05 Menaquinol 8 + 0.00177318 Nicotinamide adenine dinucleotide + 0.000432883 Nicotinamide adenine dinucleotide phosphate + 0.179414 L-Phenylalanine + 0.214074 L-Proline + 0.000215957 Pyridoxal 5'-phosphate + 0.000215957 Riboflavin + 0.208977 L-Serine + 0.004201 Sulfate + 0.000215957 5,6,7,8-Tetrahydrofolate + 0.000215957 Thiamine diphosphate + 0.245675 L-Threonine + 0.0550478 L-Tryptophan + 0.133541 L-Tyrosine + 0.0968419 Undecaprenyl-diphospho-N-acetylmuramoyl-(N-acetylglucosamine)-L-ala-D-glu-meso-2,6-diaminopimeloyl-D-ala-D-ala + 0.139553 UTP + 0.409798 L-Valine + 0.000330231 Zinc => 52.2462 ADP + 52.2462 H+ + 52.242 Phosphate + 0.749462 Diphosphate